A KEGG organism pathway
Organism: Alienimonas californiensis (Prokaryotes > Bacteria > Planctomycetota > Alienimonas)
Projected from a reference pathway through KEGG orthologs, so not all of it need apply to this organism.

[Genes]
* CA12_37720: flagellar hook-basal body protein FliE [K02408]
* fliF (CA12_37710): Flagellar M-ring protein [K02409]
* fliG (CA12_37700): Flagellar motor switch protein FliG [K02410]
* CA12_37690: flagellar assembly protein H [K02411]
* fliI (CA12_37680): Flagellum-specific ATP synthase [K02412; EC 7.4.2.8]
* fliM (CA12_41820): Flagellar motor switch protein FliM [K02416]
* CA12_13710: flagellar motor switch protein [K02417]
* fliN (CA12_37580): Flagellar motor switch protein FliN [K02417]
* fliP (CA12_37560): Flagellar biosynthetic protein FliP precursor [K02419]
* CA12_26690: hypothetical protein [K02420]
* fliQ (CA12_37550): Flagellar biosynthetic protein FliQ [K02420]
* CA12_37540: flagellar biosynthesis protein FliR [K02421]
* flhA (CA12_32100): Flagellar biosynthesis protein FlhA [K02400]
* flhB (CA12_37530): Flagellar biosynthetic protein FlhB [K02401]
* flgB (CA12_37740): Flagellar basal body rod protein FlgB [K02387]
* flgC (CA12_37730): Flagellar basal-body rod protein FlgC [K02388]
* flgD (CA12_37640): Basal-body rod modification protein FlgD [K02389]
* flgG_1 (CA12_01670): Flagellar basal-body rod protein FlgG [K02392]
* flgG_2 (CA12_01680): Flagellar basal-body rod protein FlgG [K02391, K02392]
* flgH (CA12_01650): Flagellar L-ring protein precursor [K02393]
* flgI (CA12_01640): Flagellar P-ring protein precursor [K02394]
* flgK (CA12_01610): Flagellar hook-associated protein 1 [K02396]
* CA12_12870: hypothetical protein [K02422]
* pomA (CA12_37610): Chemotaxis protein PomA [K02556]
* yiaD (CA12_19450): putative lipoprotein YiaD precursor [K02557]
* CA12_23930: flagellar motor protein MotB [K02557]
* CA12_37600: flagellar motor protein MotB [K02557]
* rpoD_1 (CA12_00690): RNA polymerase sigma factor RpoD [K03086]
* rpoD_2 (CA12_14470): RNA polymerase sigma factor RpoD [K03086]
* sigA_2 (CA12_24200): RNA polymerase sigma factor SigA [K03086]
* sigA_3 (CA12_32510): RNA polymerase sigma factor SigA [K03086]
* rpoN (CA12_28410): RNA polymerase sigma-54 factor [K03092]
* sigD (CA12_03270): RNA polymerase sigma-D factor [K02405]
* fliA (CA12_32130): RNA polymerase sigma factor FliA [K02405]

Name of this pathway: Flagellar assembly - Alienimonas californiensis
KEGG pathway acaf02040
Class: Cellular Processes > Cell motility
